5-deoxystrigol biosynthesis

Organism: Zea mays M162W
Source: MaizeGDB_E2P2_M162W E2P2 pathway table (computationally predicted pathway/genome database)

Reactions in order:
1. β-carotene <=> 9-cis-β-carotene (EC 5.2.1.14; RXN-13641)
   enzyme: beta-carotene isomerase, encoded by Zm00033ab120550, Zm00033ab271800, Zm00033ab276500, Zm00033ab403240, Zm00033ab441610, Zm00033ab448030
2. 9-cis-β-carotene + dioxygen => 9-cis-10'-apo-β-carotenal + β-ionone (EC 1.13.11.68; RXN-13642)
   enzyme: 9-cis-beta-carotene 9',10'-cleaving dioxygenase, encoded by Zm00033ab078090
3. 9-cis-10'-apo-β-carotenal + 2 dioxygen => carlactone + (2E,4E,6E)-7-hydroxy-4-methylhepta-2,4,6-trienal (EC 1.13.11.69; RXN-13643)
   enzyme: carlactone synthase, encoded by Zm00033ab161990
4. carlactone + dioxygen + an oxidized electron carrier => carlactone carboxylate + a reduced two electron carrier + H+ (RXN-13644)
   no enzyme is linked to this step in the database
5. carlactone carboxylate + an oxidized electron carrier + H+ => (+)-5-deoxystrigol + a reduced two electron carrier (RXN-13645)
   no enzyme is linked to this step in the database

Genes (8): Zm00033ab120550, Zm00033ab271800, Zm00033ab276500, Zm00033ab403240, Zm00033ab441610, Zm00033ab448030, Zm00033ab078090, Zm00033ab161990

Identifier: PWY-7101
Pathway class: Plant Hormone Biosynthesis
Linked pathways: β-carotene -> β-carotene biosynthesis
Evidence in the reference record: computational

Summary (from the reference record of this pathway):
General Background Strigolactones are plant hormones that stimulate the branching and growth of symbiotic arbuscular mycorrhizal fungi, but inhibit plant shoot branching. They promote the probability of establishment of a symbiotic association between the plant and the fungi. The first strigolactone ((+)-strigol) was described from Gossypium hirsutum (cotton) infected by the root parasitic weeds Striga (witchweed) (hence the name). It has been shown that the seeds of the parasites germinated only if they were exposed to stimulant molecules present in the root exudate of the host. Although the nature of strigol was not understood at the time, it was observed that it was active at hormonal levels [PMID 17780042]. Discovery of additional strigolactones from other plants followed, such as sorgolactone from Sorghum bicolor, alectrol from Vigna unguiculata and (+)-orobanchol from Trifolium pratense (red clover). The real purpose of strigolactones, which was understood 40 years after the discovery of strigol, is to promote the formation of symbiotic associations known as arbuscular mycorrhiza, which consist of close interaction between the plants roots and Glomeromycota fungi [PMID 15944706, 16574693]. Arbuscular mycorrhiza, which are found in more than 80% of higher plant species, are one of the most ancient symbioses of land plants. The fungi acquire and deliver nutrients to the plants, which in return provide the fungi with carbohydrates produced by photosynthesis [PMID 15944687]. The lactones induce extensive hyphal branching in germinating spores of the fungi, which increases the chance of contact with the root and subsequently infecting it. The branching phenomenon has been known for more than 30 years before the identity of the chemical signal that promotes it has been traced to strigolactone. Since strigolactones are very labile and active at concentrations as low as picomolar, they are active only in close proximity to potential host roots, ensuring successful interaction between the fungi and the roots. About This Pathway Although the involvement of several dioxygenases in the pathway has been found earlier, full understanding of the earlier steps of the pathway leading to strigolactones biosynthesis was obtained only in 2012 [PMID 22422982]. The first committed step is catalyzed by a β-carotene isomerase, which converts the all-trans version of β-carotene to 9-cis-β-carotene. A dioxygenase, encoded by the CCD7 gene, cleaves this molecule between the 10' and 9' positions, producing 9-cis-10'-apo-β-carotenal (and releasing β-ionone). The key enzyme of the pathway, encoded by the CCD8 gene, catalyzes a complex reaction that involves the incorporation of two oxygen molecules and complete rearrangement, resulting in carlactone, a precursor of strigolactones that already contains some of the important structural features [PMID 22422982]. While the later steps of the pathway are not known yet, it has been proposed that only two additional steps may be necessary to obtain the synthesis of (+)-5-deoxystrigol [PMID 22422982].
